# Cell cycle organisation > DNA replication > initiation > MCM8-9 auxiliary complex > component MCM8

Organism: Ceratophyllum demersum
Source: MapMan bin assignment (PLAZA 5.0)

Genes assigned to this bin (1):
- CDE04G3548

Identifier: 13.2.2.2.1
Parent bin: Cell cycle organisation > DNA replication > initiation > MCM8-9 auxiliary complex
